One subsystem of AGORA2 Roseburia faecis ERR2221408, a genome-scale metabolic model of Roseburia faecis ERR2221408, version 2.01: 27 reactions and 29 genes.

1. alcohol dehydrogenase (ethanol), EC 1.1.1.1, 1.1.1.71
   Ethanol + NAD+ <=> Acetaldehyde + H+ + NADH  (cytosol)
   Genes: ERR2221408.contigs.RAST.CDS.2790 or ERR2221408.contigs.RAST.CDS.2199

2. Aldehyde Dehydrogenase (Acetaldehyde, NAD), EC 1.2.1.3, 1.2.1.5
   Acetaldehyde + H2O + NAD+ => Acetate + 2 H+ + NADH  (cytosol)
   Genes: ERR2221408.contigs.RAST.CDS.3665

3. Acetyl Coenzyme A Synthetase, EC 6.2.1.1
   Acetate + ATP + CoA => Acetyl-CoA + AMP + Diphosphate  (cytosol)

4. 6-phospho-beta-glucosidase, EC 3.2.1.86
   6-Phospho-beta-D-glucosyl-(1,4)-D-glucose + H2O => D-Glucose 6-phosphate + D-glucose  (cytosol)

5. alpha-D-Glucose 6-phosphate ketol-isomerase, EC 5.3.1.9
   D-Glucose 6-phosphate <=> beta-D-glucose 6-phosphate  (cytosol)
   Genes: ERR2221408.contigs.RAST.CDS.2929

6. beta-D-Glucose 6-phosphate ketol-isomerase, EC 5.3.1.9
   beta-D-glucose 6-phosphate <=> D-Fructose 6-phosphate  (cytosol)
   Genes: ERR2221408.contigs.RAST.CDS.2929

7. Phosphofructokinase, EC 2.7.1.11
   ATP + D-Fructose 6-phosphate => ADP + D-Fructose 1,6-bisphosphate + H+  (cytosol)
   Genes: ERR2221408.contigs.RAST.CDS.671 or ERR2221408.contigs.RAST.CDS.718 or ERR2221408.contigs.RAST.CDS.1462

8. Fructose-Bisphosphate Aldolase, EC 4.1.2.13
   D-Fructose 1,6-bisphosphate <=> Dihydroxyacetone phosphate + Glyceraldehyde 3-phosphate  (cytosol)
   Genes: ERR2221408.contigs.RAST.CDS.703

9. Triose-Phosphate Isomerase, EC 5.3.1.1
   Dihydroxyacetone phosphate <=> Glyceraldehyde 3-phosphate  (cytosol)
   Genes: ERR2221408.contigs.RAST.CDS.3245

10. Glyceraldehyde-3-Phosphate Dehydrogenase, EC 1.2.1.12, 1.2.1.59
   Glyceraldehyde 3-phosphate + NAD+ + phosphate <=> 3-Phospho-D-glyceroyl phosphate + H+ + NADH  (cytosol)
   Genes: ERR2221408.contigs.RAST.CDS.3247

11. Acylphosphatase, EC 3.6.1.7
   3-Phospho-D-glyceroyl phosphate + H2O => 3-Phospho-D-glycerate + H+ + phosphate  (cytosol)
   Genes: ERR2221408.contigs.RAST.CDS.1653

12. Phosphoglycerate Kinase, EC 2.7.2.3
   3-Phospho-D-glycerate + ATP <=> 3-Phospho-D-glyceroyl phosphate + ADP  (cytosol)
   Genes: ERR2221408.contigs.RAST.CDS.3246

13. Phosphoglycerate Mutase, EC 5.4.2.1, 5.4.2.11, 5.4.2.12
   D-Glycerate 2-phosphate <=> 3-Phospho-D-glycerate  (cytosol)
   Genes: ERR2221408.contigs.RAST.CDS.1156 or ERR2221408.contigs.RAST.CDS.3244

14. Fructose-Bisphosphatase, EC 3.1.3.11
   D-Fructose 1,6-bisphosphate + H2O => D-Fructose 6-phosphate + phosphate  (cytosol)
   Genes: ERR2221408.contigs.RAST.CDS.3311

15. Glucose-6-Phosphate Isomerase, EC 5.3.1.9
   D-Glucose 6-phosphate <=> D-Fructose 6-phosphate  (cytosol)
   Genes: ERR2221408.contigs.RAST.CDS.2929

16. Phosphoglucomutase, EC 5.4.2.2, 5.4.2.5, 5.4.2.8
   D-Glucose 1-phosphate <=> D-Glucose 6-phosphate  (cytosol)
   Genes: ERR2221408.contigs.RAST.CDS.2382

17. aldose 1-epimerase (glucose), reversible, EC 5.1.3.3
   beta D-glucose <=> D-glucose  (cytosol)
   Genes: ERR2221408.contigs.RAST.CDS.1680

18. Hexokinase (D-Glucose:ATP), EC 2.7.1.1, 2.7.1.2
   ATP + D-glucose => ADP + D-Glucose 6-phosphate + H+  (cytosol)
   Genes: ERR2221408.contigs.RAST.CDS.1666

19. Enolase, EC 4.2.1.11
   D-Glycerate 2-phosphate <=> H2O + Phosphoenolpyruvate  (cytosol)
   Genes: ERR2221408.contigs.RAST.CDS.3240 or ERR2221408.contigs.RAST.CDS.1014

20. Pyruvate Kinase, EC 2.7.1.40
   ADP + H+ + Phosphoenolpyruvate => ATP + Pyruvate  (cytosol)
   Genes: ERR2221408.contigs.RAST.CDS.2149

21. L-Lactate Dehydrogenase, EC 1.1.1.27
   L-lactate + NAD+ <=> H+ + NADH + Pyruvate  (cytosol)
   Genes: ERR2221408.contigs.RAST.CDS.3033 or ERR2221408.contigs.RAST.CDS.3315

22. Pyruvate,phosphate dikinase., EC 2.7.9.1
   ATP + phosphate + Pyruvate => AMP + H+ + Phosphoenolpyruvate + Diphosphate  (cytosol)
   Genes: ERR2221408.contigs.RAST.CDS.1439

23. fructose-1-phosphate kinase, EC 2.7.1.56
   ATP + D-Fructose 1-phosphate => ADP + D-Fructose 1,6-bisphosphate + H+  (cytosol)
   Genes: ERR2221408.contigs.RAST.CDS.1171 and unknown gene

24. glucose-1-phosphate adenylyltransferase, EC 2.7.7.27
   ATP + D-Glucose 1-phosphate + H+ => ADP alpha-D-glucoside(2-) + Diphosphate  (cytosol)
   Genes: (ERR2221408.contigs.RAST.CDS.2260 or ERR2221408.contigs.RAST.CDS.3703 or ERR2221408.contigs.RAST.CDS.2261) and ERR2221408.contigs.RAST.CDS.3702

25. ATPD-glucose 6-phosphotransferase, EC 2.7.1.1
   ATP + beta D-glucose => ADP + beta-D-glucose 6-phosphate + H+  (cytosol)
   Genes: ERR2221408.contigs.RAST.CDS.1666

26. Phosphofructokinase, EC 2.7.1.11
   ATP + D-Tagatose 6-phosphate => ADP + H+ + D-Tagatose 1,6-biphosphate  (cytosol)
   Genes: (unknown gene and ERR2221408.contigs.RAST.CDS.1171) or (ERR2221408.contigs.RAST.CDS.718 or ERR2221408.contigs.RAST.CDS.1462 or ERR2221408.contigs.RAST.CDS.671)

27. D-Glyceraldehyde:NAD+ Oxidoreductase Ec:1.2.1.3
   D-Glyceraldehyde + H2O + NAD+ <=> D-glycerate + 2 H+ + NADH  (cytosol)
   Genes: ERR2221408.contigs.RAST.CDS.3665

Genes: ERR2221408.contigs.RAST.CDS.1653, ERR2221408.contigs.RAST.CDS.2790, ERR2221408.contigs.RAST.CDS.2199, ERR2221408.contigs.RAST.CDS.3665, ERR2221408.contigs.RAST.CDS.3240, ERR2221408.contigs.RAST.CDS.1014, ERR2221408.contigs.RAST.CDS.703, ERR2221408.contigs.RAST.CDS.3311, ERR2221408.contigs.RAST.CDS.1171, ERR2221408.contigs.RAST.CDS.2929, ERR2221408.contigs.RAST.CDS.1680, ERR2221408.contigs.RAST.CDS.3247, ERR2221408.contigs.RAST.CDS.2260, ERR2221408.contigs.RAST.CDS.3703, ERR2221408.contigs.RAST.CDS.2261, ERR2221408.contigs.RAST.CDS.3702, ERR2221408.contigs.RAST.CDS.1666, ERR2221408.contigs.RAST.CDS.3033, ERR2221408.contigs.RAST.CDS.3315, ERR2221408.contigs.RAST.CDS.671, ERR2221408.contigs.RAST.CDS.718, ERR2221408.contigs.RAST.CDS.1462, ERR2221408.contigs.RAST.CDS.3246, ERR2221408.contigs.RAST.CDS.1156, ERR2221408.contigs.RAST.CDS.3244, ERR2221408.contigs.RAST.CDS.2382, ERR2221408.contigs.RAST.CDS.1439, ERR2221408.contigs.RAST.CDS.2149, ERR2221408.contigs.RAST.CDS.3245

Subsystem: Glycolysis/gluconeogenesis